A KEGG organism pathway
Organism: Alcaligenes parafaecalis HL2 (Prokaryotes > Bacteria > Betaproteobacteria > Burkholderiales)
Genes are placed on KEGG's reference pathway by orthology. The organism may not use every step.
Only part of this genome's gene assignments is listed here.

[Reactions]
Pyruvate => (S)-2-Acetolactate. (S)-2-Acetolactate + CO2 <=> 2 Pyruvate (R00226, EC 2.2.1.6). Catalysed by acetolactate synthase I/III small subunit: ilvN (AB1Z35_07160).
Poly-beta-hydroxybutyrate <=> (R)-3-((R)-3-Hydroxybutanoyloxy)butanoate. Poly-beta-hydroxybutyrate + H2O <=> Poly[(R)-3-hydroxybutanoate]x + (R)-3-((R)-3-Hydroxybutanoyloxy)butanoate (R05118, EC 3.1.1.75). Catalysed by poly(3-hydroxybutyrate) depolymerase: phaZ (AB1Z35_06895).

This pathway is Butanoate metabolism - Alcaligenes parafaecalis HL2.
KEGG pathway apar00650
Class: Metabolism > Carbohydrate metabolism
